Organism: Fraxinus excelsior (European ash)

Inferred computationally, by protein orthology, from the curated rice pathway; names of forms and residue numbers follow that pathway's proteins.

Steps, following the curated links (steps without a link are placed after those that make their inputs):

Step 1: Synthesis of 6-10 nucelotide RNA primer at origin
Reaction: DNA polymerase alpha:primase:POLE:origin complex + NTP -> POLE + RNA primer:origin duplex:DNA polymerase alpha:primase complex
Location: nucleoplasm
Enzyme or catalyst: DNA polymerase alpha:primase:POLE:origin complex, DNA-directed RNA polymerase activity (EC 2.7.7.6)
Where:
  DNA polymerase alpha:primase:POLE:origin complex = complex of FRAEX38873_v2_000175620, FRAEX38873_v2_000050550, FRAEX38873_v2_000172810, Ghost homologue of POLA4, FRAEX38873_v2_000234150, FRAEX38873_v2_000176580, Ghost homologue of POLE2, Homologues of POLE2, origin of replication
  Homologues of POLE2 = any of FRAEX38873_v2_000135930, FRAEX38873_v2_000288710
  NTP = any of ATP, CTP, GTP, UTP
  POLE = complex of POLE1, Homologues of POLE2
  POLE1 = any of FRAEX38873_v2_000234150, FRAEX38873_v2_000176580
  RNA primer:origin duplex:DNA polymerase alpha:primase complex = complex of RNA primer, origin of replication, DNA polymerase alpha:primase
  DNA polymerase alpha:primase = complex of FRAEX38873_v2_000175620, FRAEX38873_v2_000050550, FRAEX38873_v2_000172810, Ghost homologue of POLA4
Follows, from another pathway: Binding of DNA polymerase alpha:primase at origin
Followed by: step 2

Step 2: Synthesis of 20 nucelotide primer at origin
Reaction: RNA primer:origin duplex:DNA polymerase alpha:primase complex + dATP + dCTP + dGTP + dTTP -> RNA primer:origin duplex:DNA primer
Location: nucleoplasm
Enzyme or catalyst: DNA polymerase alpha:primase, DNA-directed DNA polymerase activity (EC 2.7.7.7)
Where:
  RNA primer:origin duplex:DNA primer = complex of DNA primer, RNA primer:origin duplex:DNA polymerase alpha:primase complex
Leads on, in another pathway, to: Binding of RFC

Step 3: MCM2-7 mediated fork unwinding
Reaction: Replication Fork -> Unwound Replication Fork
Location: nucleoplasm
Enzyme or catalyst: MCM2-7, helicase activity
Where:
  MCM2-7 = complex of FRAEX38873_v2_000130570, Homologues of MCM3, Homologues of MCM4, Homologues of MCM5, Homologues of MCM6, FRAEX38873_v2_000042700
  Homologues of MCM3 = any of FRAEX38873_v2_000278500, FRAEX38873_v2_000199060
  Homologues of MCM4 = any of FRAEX38873_v2_000237800, FRAEX38873_v2_000202590
  Homologues of MCM5 = any of FRAEX38873_v2_000399920, FRAEX38873_v2_000035180
  Homologues of MCM6 = any of FRAEX38873_v2_000110510, FRAEX38873_v2_000110940
Leads on, in another pathway, to: Leading strand synthesis; Lagging strand synthesis

Step 4: Recruitment of multiple proteins at replication fork
Reaction: FRAEX38873_v2_000145440 + GINS complex + MCM2-7 + Replication Fork -> Unwinding complex at replication fork
Location: nucleoplasm
Where:
  GINS complex = complex of Homologues of PSF1, Homologues of PSF2, Ghost homologue of PSF3, FRAEX38873_v2_000175770
  Homologues of PSF1 = any of FRAEX38873_v2_000386870, FRAEX38873_v2_000361410
  Homologues of PSF2 = any of FRAEX38873_v2_000030840, FRAEX38873_v2_000010270
  Unwinding complex at replication fork = complex of Replication Fork, FRAEX38873_v2_000145440, GINS complex, MCM2-7

Participating genes (23): FRAEX38873_v2_000010270, FRAEX38873_v2_000030840, FRAEX38873_v2_000035180, FRAEX38873_v2_000042700, FRAEX38873_v2_000050550, FRAEX38873_v2_000110510, FRAEX38873_v2_000110940, FRAEX38873_v2_000130570, FRAEX38873_v2_000135930, FRAEX38873_v2_000145440, FRAEX38873_v2_000172810, FRAEX38873_v2_000175620, FRAEX38873_v2_000175770, FRAEX38873_v2_000176580, FRAEX38873_v2_000199060, FRAEX38873_v2_000202590, FRAEX38873_v2_000234150, FRAEX38873_v2_000237800, FRAEX38873_v2_000278500, FRAEX38873_v2_000288710, FRAEX38873_v2_000361410, FRAEX38873_v2_000386870, FRAEX38873_v2_000399920

Name of the pathway: DNA replication Initiation
Plant Reactome R-FEX-9675824; GO: DNA replication initiation (GO:0006270)

Part of: Synthesis of DNA